Aminoacyl-tRNA synthetases in Pluralibacter gergoviae FB2

Genome GCF_000757785.1 (Gammaproteobacteria); 21 of 26 orthologous groups present.

- AlaS, Alanyl-tRNA synthetase (COG0013; EC 6.1.1.7): LG71_RS09620 (WP_043082329.1, 875 aa)
  tRNA(Ala) + L-alanine + ATP = L-alanyl-tRNA(Ala) + AMP + diphosphate
- AsnS, Aspartyl/asparaginyl-tRNA synthetase (COG0017; EC 6.1.1.22): LG71_RS19440 (WP_043084767.1, 466 aa)
  tRNA(Asn) + L-asparagine + ATP = L-asparaginyl-tRNA(Asn) + AMP + diphosphate + H(+)
- ArgS, Arginyl-tRNA synthetase (COG0018; EC 6.1.1.19): LG71_RS03770 (WP_043081348.1, 576 aa), LG71_RS14145 (WP_043083320.1, 577 aa)
  tRNA(Arg) + L-arginine + ATP = L-arginyl-tRNA(Arg) + AMP + diphosphate
- AspS, Aspartyl-tRNA synthetase (COG0173; EC 6.1.1.12): LG71_RS14185 (WP_043083333.1, 587 aa)
  tRNA(Asp) + L-aspartate + ATP = L-aspartyl-tRNA(Asp) + AMP + diphosphate
- CysS, Cysteinyl-tRNA synthetase (COG0215; EC 6.1.1.16): LG71_RS22070 (WP_043085484.1, 461 aa)
  tRNA(Cys) + L-cysteine + ATP = L-cysteinyl-tRNA(Cys) + AMP + diphosphate
- GatA, Asp-tRNAAsn/Glu-tRNAGln amidotransferase A subunit or related amidase (COG0154; EC 6.3.5.7): LG71_RS23430 (WP_043085841.1, 458 aa)
  L-glutamyl-tRNA(Gln) + L-glutamine + ATP + H2O = L-glutaminyl-tRNA(Gln) + L-glutamate + ADP + phosphate + H(+)
- GlyS, Glycyl-tRNA synthetase beta subunit (COG0751; EC 6.1.1.14): LG71_RS02010 (WP_043081034.1, 689 aa)
  tRNA(Gly) + glycine + ATP = glycyl-tRNA(Gly) + AMP + diphosphate
- GlyQ, Glycyl-tRNA synthetase alpha subunit (COG0752; EC 6.1.1.14): LG71_RS02015 (WP_043081035.1, 303 aa)
  tRNA(Gly) + glycine + ATP = glycyl-tRNA(Gly) + AMP + diphosphate
- HisS, Histidyl-tRNA synthetase (COG0124; EC 6.1.1.21): LG71_RS10755 (WP_043086453.1, 424 aa)
  tRNA(His) + L-histidine + ATP = L-histidyl-tRNA(His) + AMP + diphosphate + H(+)
- IleS, Isoleucyl-tRNA synthetase (COG0060; EC 6.1.1.5): LG71_RS24350 (WP_043086067.1, 938 aa)
  tRNA(Ile) + L-isoleucine + ATP = L-isoleucyl-tRNA(Ile) + AMP + diphosphate
- LeuS, Leucyl-tRNA synthetase (COG0495; EC 6.1.1.4): LG71_RS21220 (WP_144244749.1, 860 aa)
  tRNA(Leu) + L-leucine + ATP = L-leucyl-tRNA(Leu) + AMP + diphosphate
- LysU, Lysyl-tRNA synthetase (class II) (COG1190; EC 6.1.1.6): LG71_RS08705 (WP_043082130.1, 505 aa)
  tRNA(Lys) + L-lysine + ATP = L-lysyl-tRNA(Lys) + AMP + diphosphate
- MetG, Methionyl-tRNA synthetase (COG0143; EC 6.1.1.10): LG71_RS12440 (WP_043082890.1, 678 aa)
  tRNA(Met) + L-methionine + ATP = L-methionyl-tRNA(Met) + AMP + diphosphate
- PheS, Phenylalanyl-tRNA synthetase alpha subunit (COG0016; EC 6.1.1.20): LG71_RS14955 (WP_043083556.1, 327 aa)
  tRNA(Phe) + L-phenylalanine + ATP = L-phenylalanyl-tRNA(Phe) + AMP + diphosphate + H(+)
- PheT, Phenylalanyl-tRNA synthetase beta subunit (COG0072; EC 6.1.1.20): LG71_RS14960 (WP_043083558.1, 795 aa)
  tRNA(Phe) + L-phenylalanine + ATP = L-phenylalanyl-tRNA(Phe) + AMP + diphosphate + H(+)
- ProS, Prolyl-tRNA synthetase (COG0442; EC 6.1.1.15): LG71_RS23575 (WP_043085877.1, 572 aa)
  tRNA(Pro) + L-proline + ATP = L-prolyl-tRNA(Pro) + AMP + diphosphate
- SerS, Seryl-tRNA synthetase (COG0172; EC 6.1.1.11): LG71_RS19630 (WP_043084831.1, 430 aa)
  (1) tRNA(Ser) + L-serine + ATP = L-seryl-tRNA(Ser) + AMP + diphosphate + H(+). (2) tRNA(Sec) + L-serine + ATP = L-seryl-tRNA(Sec) + AMP + diphosphate + H(+)
- TrpS, Tryptophanyl-tRNA synthetase (COG0180; EC 6.1.1.2): LG71_RS02815 (WP_043081171.1, 334 aa)
  tRNA(Trp) + L-tryptophan + ATP = L-tryptophyl-tRNA(Trp) + AMP + diphosphate + H(+)
- TyrS, Tyrosyl-tRNA synthetase (COG0162; EC 6.1.1.1): LG71_RS15395 (WP_043083692.1, 424 aa)
  tRNA(Tyr) + L-tyrosine + ATP = L-tyrosyl-tRNA(Tyr) + AMP + diphosphate + H(+)
- ThrS, Threonyl-tRNA synthetase (COG0441; EC 6.1.1.3): LG71_RS14935 (WP_043083554.1, 642 aa)
  tRNA(Thr) + L-threonine + ATP = L-threonyl-tRNA(Thr) + AMP + diphosphate + H(+)
- ValS, Valyl-tRNA synthetase (COG0525; EC 6.1.1.9): LG71_RS00695 (WP_043080799.1, 951 aa)
  tRNA(Val) + L-valine + ATP = L-valyl-tRNA(Val) + AMP + diphosphate
Not found in this genome: GatB (COG0064), GatC (COG0721), GRS1 (COG0423), LysS (COG1384), SepRS (COG2024)
